Target: Or8b12
Organism: Mus musculus (translated from human by orthology)
Evidence: text mining, prediction, high-throughput screens or automatic expansion of pathway diagrams; not curated as such by hand
Identifier: Q7TRE6

Text-mined or predicted regulation:
Transcription factors without a cited paper, each regulates transcription of Or8b12: Cebpa, Ctcf, Egr1, Stat1 [PAZAR, DoRothEA confidence D]